Organism: Ruminococcus albus 7 DSM 20455, genome GCF_000179635.2 (Clostridia); 7 of 9 orthologous groups of one pathway present.

- FolE, GTP cyclohydrolase I (COG0302; EC 3.5.4.16): RUMAL_RS01065 (WP_013496961.1, 186 aa)
  GTP + H2O = 7,8-dihydroneopterin 3'-triphosphate + formate + H(+)
- NIF3, GTP cyclohydrolase II (COG0327; EC 3.5.4.16): RUMAL_RS00630 (WP_013496878.1, 253 aa)
  GTP + H2O = 7,8-dihydroneopterin 3'-triphosphate + formate + H(+)
- FolB, Dihydroneopterin aldolase (COG1539; EC 4.1.2.25): RUMAL_RS09755 (WP_013498582.1, 272 aa)
  7,8-dihydroneopterin = 6-hydroxymethyl-7,8-dihydropterin + glycolaldehyde
- FolK, 7,8-dihydro-6-hydroxymethylpterin-pyrophosphokinase (COG0801; EC 2.7.6.3): RUMAL_RS09755 (WP_013498582.1, 272 aa)
  6-hydroxymethyl-7,8-dihydropterin + ATP = (7,8-dihydropterin-6-yl)methyl diphosphate + AMP + H(+)
- FolP, Dihydropteroate synthase (COG0294; EC 2.5.1.15): RUMAL_RS09750 (WP_013498581.1, 274 aa)
  (7,8-dihydropterin-6-yl)methyl diphosphate + 4-aminobenzoate = 7,8-dihydropteroate + diphosphate
- FolC, Folylpolyglutamate synthase/Dihydrofolate synthase (COG0285; EC 6.3.2.12;EC 6.3.2.17): RUMAL_RS06770 (WP_013498021.1, 423 aa), RUMAL_RS12230 (WP_013499032.1, 427 aa)
  7,8-dihydropteroate + L-glutamate + ATP = 7,8-dihydrofolate + ADP + phosphate + H(+); (6S)-5,6,7,8-tetrahydrofolyl-(gamma-L-Glu)(n) + L-glutamate + ATP = (6S)-5,6,7,8-tetrahydrofolyl-(gamma-L-Glu)(n+1) + ADP + phosphate + H(+)
- FolA, Dihydrofolate reductase (COG0262; EC 1.5.1.3): RUMAL_RS09760 (WP_013498583.1, 163 aa)
  (6S)-5,6,7,8-tetrahydrofolate + NADP(+) = 7,8-dihydrofolate + NADPH + H(+)
Not found in this genome: FolE2 (COG1469), PhoA (COG1785)

Pathway or system: Folate biosynthesis.
